One subsystem of EMBL GEMs Erwinia teleogrylli SCU B244, a genome-scale metabolic model of Erwinia teleogrylli SCU B244: 5 reactions and 4 genes.
The model file names no subsystems; reactions are grouped by the subsystem or pathway that their identifiers have in BiGG, VMH, KEGG or MetaCyc, so a group may be only a fragment of its pathway.

reaction | equation | compartment | EC | gene rule | PMID
D-galactarte transport via proton symport, reversible | D-Galactarate [extracellular space] + H+ [extracellular space] <-> D-Galactarate [cytosol] + H+ [cytosol] | several | - | WP_058914476.1 | -
D-glucarate transport via proton symport, reversible | D-Glucarate [extracellular space] + H+ [extracellular space] <-> D-Glucarate [cytosol] + H+ [cytosol] | several | - | WP_058913526.1 or WP_058914476.1 | -
3-hydroxycinnamic acid transport via proton symport, reversible | 3-hydroxycinnamic acid [extracellular space] + H+ [extracellular space] <-> 3-hydroxycinnamic acid [cytosol] + H+ [cytosol] | several | - | WP_058910113.1 | -
3-(3-hydroxyphenyl)propionate transport via proton symport, reversible | 3-(3-hydroxy-phenyl)propionate [extracellular space] + H+ [extracellular space] <-> 3-(3-hydroxy-phenyl)propionate [cytosol] + H+ [cytosol] | several | - | WP_058910113.1 | -
3-phenylpropionate transport via proton symport, reversible | H+ [extracellular space] + Phenylpropanoate [extracellular space] <-> H+ [cytosol] + Phenylpropanoate [cytosol] | several | - | WP_058913225.1 | -

Subsystem: Putative Transporters